One subsystem of AGORA2 Acidaminococcus massiliensis Marseille P2828, a genome-scale metabolic model of Acidaminococcus massiliensis Marseille P2828, version 2.01: 18 reactions and 2 genes.

1. Hydrolysis of L-alanyl-L-aspartate, EC 3.4.11.23
   L-alanyl-L-aspartate + Water <=> L-alanine + L-aspartate  (cytosol)
   Genes: map or BQ2657_RS10225

2. Hydrolysis of L-alanyl-L-glutamine, EC 3.4.11.23
   L-alanyl-L-glutamine + Water <=> L-alanine + L-glutamine  (cytosol)
   Genes: map or BQ2657_RS10225

3. Hydrolysis of L-alanyl-L-glutamate, EC 3.4.11.23
   L-alanyl-L-glutamate + Water <=> L-alanine + L-glutamate  (cytosol)
   Genes: map or BQ2657_RS10225

4. Hydrolysis of L-alanylglycine, EC 3.4.11.23
   L-alanylglycine + Water <=> L-alanine + Glycine  (cytosol)
   Genes: map or BQ2657_RS10225

5. Hydrolysis of L-alanyl-L-histidine, EC 3.4.11.23
   L-alanyl-L-histidine + Water <=> L-alanine + L-histidine  (cytosol)
   Genes: map or BQ2657_RS10225

6. Hydrolysis of L-alanyl-L-leucine, EC 3.4.11.23
   L-alanyl-L-leucine + Water <=> L-alanine + L-leucine  (cytosol)
   Genes: map or BQ2657_RS10225

7. Hydrolysis of L-alanyl-L-threonine, EC 3.4.11.23
   L-alanyl-L-threonine + Water <=> L-alanine + L-threonine  (cytosol)
   Genes: map or BQ2657_RS10225

8. Hydrolysis of L-methionyl-L-alanine, EC 3.4.11.23
   Water + L-methionyl-L-alanine <=> L-alanine + L-methionine  (cytosol)
   Genes: map or BQ2657_RS10225

9. Hydrolysis of Glycyl-L-methionine, EC 3.4.11.23
   Glycyl-L-methionine + Water <=> Glycine + L-methionine  (cytosol)
   Genes: map or BQ2657_RS10225

10. Hydrolysis of Glycyl-L-asparagine, EC 3.4.11.23
   Glycyl-L-asparagine + Water <=> L-asparagine + Glycine  (cytosol)
   Genes: map or BQ2657_RS10225

11. Hydrolysis of Glycyl-L-aspartate, EC 3.4.11.23
   Glycyl-L-aspartate + Water <=> L-aspartate + Glycine  (cytosol)
   Genes: map or BQ2657_RS10225

12. Hydrolysis of Glycyl-L-glutamine, EC 3.4.11.23
   Glycyl-L-glutamine + Water <=> L-glutamine + Glycine  (cytosol)
   Genes: map or BQ2657_RS10225

13. Hydrolysis of Glycyl-L-glutamate, EC 3.4.11.23
   Glycyl-L-glutamate + Water <=> L-glutamate + Glycine  (cytosol)
   Genes: map or BQ2657_RS10225

14. Hydrolysis of Glycylleucine, EC 3.4.11.2
   Glycylleucine + Water <=> Glycine + L-leucine  (cytosol)
   Genes: map or BQ2657_RS10225

15. Hydrolysis of Glycylphenylalanine, EC 3.4.11.2
   Glycylphenylalanine + Water <=> Glycine + L-phenylalanine  (cytosol)
   Genes: map or BQ2657_RS10225

16. Hydrolysis of Prolylglycine, EC 3.4.13.18
   Glycylproline + Water <=> Glycine + L-proline  (cytosol)
   Genes: map or BQ2657_RS10225

17. Hydrolysis of Glycyl-L-tyrosine, EC 3.4.11.23
   Glycyl-L-tyrosine + Water <=> Glycine + L-tyrosine  (cytosol)
   Genes: map or BQ2657_RS10225

18. Gly-Cys aminopeptidase
   Gly-Cys + Water => L-cysteine + Glycine  (cytosol)
   Genes: map or BQ2657_RS10225

Genes: map, BQ2657_RS10225

Subsystem: Peptide metabolism